5-methoxycarbonylmethyl-2-thiouridine-tRNA biosynthesis in Pavo cristatus

Class: tRNA modification. Proteins placed by automatic annotation (unreviewed entries).

Other members. Genes: URM1 (A0A8C9EGN6), ENSPSTG00000001422.1 (A0A8C9EKA9), ENSPSTG00000007500.1 (A0A8C9F4V5), ENSPSTG00000009046.1 (A0A8C9FFS4), ENSPSTG00000010780.1 (A0A8C9FHM2)
